EMBL GEMs Nitratireductor soli ZZ 1: Nucleotide Salvage Pathway
Organism: Nitratireductor soli ZZ 1
95 reactions and 62 genes.
The model file names no subsystems; reactions are grouped by the subsystem or pathway that their identifiers have in BiGG, VMH, KEGG or MetaCyc, so a group may be only a fragment of its pathway.

1. 2',3'-cyclic-nucleotide phosphodiesterase (UMP) (periplasm) (23PDE2pp), EC 3.1.4.16
   2',3'-Cyclic UMP + H2O -> 3'-UMP + H+  (periplasm)
   Genes: WP_048646560.1

2. 3'-nucleotidase (UMP) (periplasm) (3NTD2pp), EC 3.1.3.6
   3'-UMP + H2O -> Phosphate + Uridine  (periplasm)
   Genes: WP_048646560.1

3. 2',3'-cyclic-nucleotide phosphodiesterase (CMP) (periplasm) (23PDE4pp), EC 3.1.4.16
   2',3'-Cyclic CMP + H2O -> 3'-cmp + H+  (periplasm)
   Genes: WP_048646560.1

4. 3'-nucleotidase (CMP) (periplasm) (3NTD4pp), EC 3.1.3.6
   3'-cmp + H2O -> Cytidine + Phosphate  (periplasm)
   Genes: WP_048646560.1

5. 2',3'-cyclic-nucleotide phosphodiesterase (AMP) (periplasm) (23PDE7pp), EC 3.1.4.16
   2',3'-Cyclic AMP + H2O -> 3'-AMP + H+  (periplasm)
   Genes: WP_048646560.1

6. 3'-nucleotidase (AMP) (periplasm) (3NTD7pp), EC 3.1.3.6
   3'-AMP + H2O -> Adenosine + Phosphate  (periplasm)
   Genes: WP_048646560.1

7. 2',3'-cyclic-nucleotide phosphodiesterase (GMP) (periplasm) (23PDE9pp), EC 3.1.4.16
   2',3'-Cyclic GMP + H2O -> 3'-GMP + H+  (periplasm)
   Genes: WP_048646560.1

8. 3'-nucleotidase (GMP) (periplasm) (3NTD9pp), EC 3.1.3.6
   3'-GMP + H2O -> Guanosine + Phosphate  (periplasm)
   Genes: WP_048646560.1

9. Adenylate kinase (ADK1), EC 2.7.4.3
   AMP + ATP <-> 2 ADP  (cytosol)
   Genes: WP_048649401.1

10. Adentylate kinase (GTP) (ADK3), EC 2.7.4.4
   AMP + GTP <-> ADP + GDP  (cytosol)
   Genes: WP_048649401.1

11. Adenylate cyclase (ADNCYC), EC 4.6.1.1
   ATP -> CAMP + Diphosphate  (cytosol)

12. 3',5'-cyclic-nucleotide phosphodiesterase (PDE1), EC 3.1.4.53
   CAMP + H2O -> AMP + H+  (cytosol)
   Genes: WP_048647185.1 or WP_082143977.1

13. AMP nucleosidase (AMPN), EC 3.2.2.4
   AMP + H2O -> Adenine + Alpha-D-Ribose 5-phosphate  (cytosol)
   Genes: WP_048649154.1

14. Adenine deaminase (ADD), EC 3.5.4.2
   Adenine + H+ + H2O -> Hypoxanthine + Ammonium  (cytosol)
   Genes: WP_048646544.1 or WP_048648510.1

15. Hypoxanthine dehydrogenase (HXAND), EC 1.17.1.4
   H2O + Hypoxanthine + NAD+ -> H+ + NADH + Xanthine  (cytosol)
   Genes: WP_048645080.1 or WP_048646484.1 or WP_048647918.1 or WP_048647919.1 or (WP_048646878.1 and WP_048646879.1)

16. Purine-nucleoside phosphorylase (Xanthosine) (PUNP7), EC 2.4.2.1
   Phosphate + Xanthosine <-> Alpha-D-Ribose 1-phosphate + Xanthine  (cytosol)
   Genes: WP_048645978.1 or WP_048649219.1

17. Purine-nucleoside phosphorylase (Adenosine) (PUNP1), EC 2.4.2.1
   Adenosine + Phosphate <-> Adenine + Alpha-D-Ribose 1-phosphate  (cytosol)
   Genes: WP_048645978.1 or WP_048649219.1

18. Adenine phosphoribosyltransferase (ADPT), EC 2.4.2.8
   Adenine + 5-Phospho-alpha-D-ribose 1-diphosphate -> AMP + Diphosphate  (cytosol)
   Genes: WP_048648374.1

19. Purine-nucleoside phosphorylase (Deoxyadenosine) (PUNP2), EC 2.4.2.1
   Deoxyadenosine + Phosphate <-> 2-Deoxy-D-ribose 1-phosphate + Adenine  (cytosol)
   Genes: WP_048645978.1 or WP_048649219.1

20. Deoxyuridine phosphorylase (DURIPP), EC 2.4.2.4
   Deoxyuridine + Phosphate <-> 2-Deoxy-D-ribose 1-phosphate + Uracil  (cytosol)
   Genes: WP_048649219.1 or WP_048649220.1

21. Purine-nucleoside phosphorylase (Deoxyguanosine) (PUNP4), EC 2.4.2.4
   Deoxyguanosine + Phosphate <-> 2-Deoxy-D-ribose 1-phosphate + Guanine  (cytosol)
   Genes: WP_048645978.1 or WP_048649219.1

22. Purine-nucleoside phosphorylase (Deoxyinosine) (PUNP6), EC 2.4.2.4
   Deoxyinosine + Phosphate <-> 2-Deoxy-D-ribose 1-phosphate + Hypoxanthine  (cytosol)
   Genes: WP_048645978.1 or WP_048649219.1

23. Thymidine phosphorylase (TMDPP), EC 2.4.2.4
   Phosphate + Thymidine <-> 2-Deoxy-D-ribose 1-phosphate + Thymine  (cytosol)
   Genes: WP_048649220.1

24. Hypoxanthine phosphoribosyltransferase (Hypoxanthine) (HXPRT), EC 2.4.2.8
   Hypoxanthine + 5-Phospho-alpha-D-ribose 1-diphosphate -> IMP + Diphosphate  (cytosol)
   Genes: WP_048645102.1 or WP_048646675.1

25. 5'-nucleotidase (IMP) (NTD11), EC 3.1.3.5
   H2O + IMP -> Inosine + Phosphate  (cytosol)
   Genes: WP_048645759.1 or WP_048647851.1

26. Inosine hydrolase (INSH), EC 3.2.2.8
   H2O + Inosine -> Hypoxanthine + D-Ribose  (cytosol)
   Genes: WP_048645527.1

27. Purine-nucleoside phosphorylase (Inosine) (PUNP5), EC 2.4.2.15
   Inosine + Phosphate <-> Hypoxanthine + Alpha-D-Ribose 1-phosphate  (cytosol)
   Genes: WP_048645978.1 or WP_048649219.1

28. Purine-nucleoside phosphorylase (Guanosine) (PUNP3), EC 2.4.2.15
   Guanosine + Phosphate <-> Guanine + Alpha-D-Ribose 1-phosphate  (cytosol)
   Genes: WP_048645978.1 or WP_048649219.1

29. Guanine deaminase (GUAD), EC 3.5.4.3
   Guanine + H+ + H2O -> Ammonium + Xanthine  (cytosol)
   Genes: WP_048646884.1 or WP_087587152.1

30. Xanthine dehydrogenase (XAND), EC 1.17.1.4
   H2O + NAD+ + Xanthine -> H+ + NADH + Urate  (cytosol)
   Genes: WP_048645080.1 or WP_048646484.1 or WP_048646638.1 or WP_048647918.1 or WP_048647919.1 or (WP_048646878.1 and WP_048646879.1)

31. Xanthine phosphoribosyltransferase (XPPT), EC 2.4.2.8
   5-Phospho-alpha-D-ribose 1-diphosphate + Xanthine -> Diphosphate + Xanthosine 5'-phosphate  (cytosol)
   Genes: WP_048646675.1

32. 5'-nucleotidase (XMP) (NTD10), EC 3.1.3.5
   H2O + Xanthosine 5'-phosphate -> Phosphate + Xanthosine  (cytosol)
   Genes: WP_048645759.1 or WP_048646560.1 or WP_048647851.1

33. Xanthosine hydrolase (XTSNH), EC 3.2.2.1
   H2O + Xanthosine -> D-Ribose + Xanthine  (cytosol)
   Genes: WP_048645527.1

34. Guanine phosphoribosyltransferase (GUAPRT), EC 2.4.2.8
   Guanine + 5-Phospho-alpha-D-ribose 1-diphosphate -> GMP + Diphosphate  (cytosol)
   Genes: WP_048645102.1 or WP_048646675.1

35. Guanylate kinase (GMP:ATP) (GK1), EC 2.7.4.8
   ATP + GMP <-> ADP + GDP  (cytosol)
   Genes: WP_087587119.1

36. 5'-nucleotidase (GMP) (NTD9), EC 3.1.3.5
   GMP + H2O -> Guanosine + Phosphate  (cytosol)
   Genes: WP_048645759.1 or WP_048646560.1 or WP_048647851.1

37. Uracil phosphoribosyltransferase (UPPRT), EC 2.4.2.9
   5-Phospho-alpha-D-ribose 1-diphosphate + Uracil -> Diphosphate + UMP  (cytosol)
   Genes: WP_048649222.1

38. 5'-nucleotidase (UMP) (NTD2), EC 3.1.3.5
   H2O + UMP -> Phosphate + Uridine  (cytosol)
   Genes: WP_048645759.1 or WP_048646560.1 or WP_048647713.1 or WP_048647851.1

39. UMP kinase (UMPK), EC 2.7.4.4
   ATP + UMP <-> ADP + UDP  (cytosol)
   Genes: WP_048646274.1 or WP_048649210.1

40. ATP amine hydrolysis (spontaneous) (ATPHs), EC 3.5.4.18
   ATP + H+ + H2O -> ITP + Ammonium  (cytosol)
   Genes: none (spontaneous)

41. Adentylate kinase (ITP) (ADK4)
   AMP + ITP <-> ADP + IDP  (cytosol)
   Genes: WP_048649401.1

42. Nucleoside triphosphate pyrophosphorylase (itp) (NTPP9), EC 3.6.1.8
   H2O + ITP -> H+ + IMP + Diphosphate  (cytosol)
   Genes: WP_048645461.1

43. Cytosine deaminase (CSND), EC 3.5.4.1
   Cytosine + H+ + H2O -> Ammonium + Uracil  (cytosol)
   Genes: WP_048648607.1

44. Cytidylate kinase (CMP) (CYTK1), EC 2.7.4.25
   ATP + CMP <-> ADP + CDP  (cytosol)
   Genes: WP_048649210.1

45. Nucleoside-diphosphate kinase (ATP:CDP) (NDPK3), EC 2.7.4.6
   ATP + CDP <-> ADP + CTP  (cytosol)
   Genes: WP_048647798.1 or WP_048649401.1

46. Nucleoside triphosphate pyrophosphorylase (ctp) (NTPP4), EC 3.6.1.8
   CTP + H2O -> CMP + H+ + Diphosphate  (cytosol)
   Genes: WP_048645132.1 or WP_048646161.1 or WP_082143858.1

47. Ribonucleoside-diphosphate reductase (CDP) (RNDR3), EC 1.17.4.1
   CDP + Reduced thioredoxin -> DCDP + H2O + Oxidized thioredoxin  (cytosol)
   Genes: WP_048646532.1 or WP_048647196.1

48. Cytidylate kinase (dCMP) (CYTK2), EC 2.7.4.25
   ATP + DCMP <-> ADP + DCDP  (cytosol)
   Genes: WP_048649210.1

49. Nucleoside-diphosphate kinase (ATP:dCDP) (NDPK7), EC 2.7.4.6
   ATP + DCDP <-> ADP + DCTP  (cytosol)
   Genes: WP_048647798.1 or WP_048649401.1

50. DCTP deaminase (DCTPD), EC 3.5.4.13
   DCTP + H+ + H2O -> DUTP + Ammonium  (cytosol)
   Genes: WP_048648310.1

51. DUTP diphosphatase (DUTPDP), EC 3.6.1.23
   DUTP + H2O -> DUMP + H+ + Diphosphate  (cytosol)
   Genes: WP_048649234.1

52. 5'-nucleotidase (dUMP) (NTD1), EC 3.1.3.89
   DUMP + H2O -> Deoxyuridine + Phosphate  (cytosol)
   Genes: WP_048646560.1 or WP_048647713.1 or WP_048647851.1

53. Deoxyuridine kinase (ATP:Deoxyuridine) (DURIK1), EC 2.7.1.21
   ATP + Deoxyuridine -> ADP + DUMP + H+  (cytosol)
   Genes: WP_048648420.1

54. Thymidylate synthase (TMDS), EC 2.1.1.45
   DUMP + 5,10-Methylenetetrahydrofolate -> 7,8-Dihydrofolate + DTMP  (cytosol)
   Genes: WP_048646437.1

55. DTMP kinase (DTMPK), EC 2.7.4.9
   ATP + DTMP <-> ADP + DTDP  (cytosol)
   Genes: WP_048646169.1

56. Nucleoside-diphosphate kinase (ATP:dTDP) (NDPK4), EC 2.7.4.6
   ATP + DTDP <-> ADP + DTTP  (cytosol)
   Genes: WP_048647798.1 or WP_048649401.1

57. Nucleoside triphosphate pyrophosphorylase (dttp) (NTPP7), EC 3.6.1.19
   DTTP + H2O -> DTMP + H+ + Diphosphate  (cytosol)
   Genes: WP_048646161.1

58. 5'-nucleotidase (dTMP) (NTD5), EC 3.1.3.89
   DTMP + H2O -> Phosphate + Thymidine  (cytosol)
   Genes: WP_048645759.1 or WP_048646560.1 or WP_048647713.1 or WP_048647851.1

59. Thymidine kinase (ATP:thymidine) (TMDK1), EC 2.7.1.21
   ATP + Thymidine -> ADP + DTMP + H+  (cytosol)
   Genes: WP_048648420.1

60. Uridylate kinase (dUMP) (URIDK2r), EC 2.7.4.9
   ATP + DUMP <-> ADP + DUDP  (cytosol)
   Genes: WP_048646274.1

61. Nucleoside-diphosphate kinase (ATP:dUDP) (NDPK6), EC 2.7.4.6
   ATP + DUDP <-> ADP + DUTP  (cytosol)
   Genes: WP_048647798.1 or WP_048649401.1

62. Nucleoside triphosphate pyrophosphorylase (dctp) (NTPP3), EC 3.6.1.65
   DCTP + H2O -> DCMP + H+ + Diphosphate  (cytosol)
   Genes: WP_048645132.1 or WP_048646161.1 or WP_082143858.1

63. 5'-nucleotidase (dCMP) (NTD3), EC 3.1.3.89
   DCMP + H2O -> Deoxycytidine + Phosphate  (cytosol)
   Genes: WP_048645759.1 or WP_048646560.1 or WP_048647851.1

64. Deoxycytidine deaminase (DCYTD), EC 3.5.4.5
   Deoxycytidine + H+ + H2O -> Deoxyuridine + Ammonium  (cytosol)
   Genes: WP_048649218.1

65. Diguanylate cyclase (DGUNC)
   2 GTP -> 2 Diphosphate + Cyclic diguanosine monophosphate  (cytosol)
   Genes: WP_048645110.1 or WP_048646230.1 or WP_048646445.1 or WP_048646651.1 or WP_048647370.1 or WP_048647819.1 or WP_048648027.1 or WP_048648050.1 or WP_048648190.1 or WP_048648219.1 or WP_048649217.1 or WP_048649299.1 or WP_082143866.1

66. GTP amine hydrolysis (spontaneous) (GTPHs)
   GTP + H+ + H2O -> Ammonium + XTP  (cytosol)
   Genes: none (spontaneous)

67. Nucleoside triphosphate pyrophosphorylase (xtp) (NTPP11), EC 3.6.1.66
   H2O + XTP -> H+ + Diphosphate + Xanthosine 5'-phosphate  (cytosol)
   Genes: WP_048645461.1

68. Linear diguanylate phosphodiesterase (LDGUNPD)
   H2O + 5-Phosphoguanylyl(3->5)guanosine -> 2 GMP + H+  (cytosol)

69. Nucleoside-diphosphate kinase (ATP:GDP) (NDPK1), EC 2.7.4.6
   ATP + GDP <-> ADP + GTP  (cytosol)
   Genes: WP_048647798.1 or WP_048649401.1

70. Nucleoside-diphosphate kinase (ATP:UDP) (NDPK2), EC 2.7.4.6
   ATP + UDP <-> ADP + UTP  (cytosol)
   Genes: WP_048647798.1 or WP_048649401.1

71. Nucleoside triphosphate pyrophosphorylase (utp) (NTPP8), EC 3.6.1.8
   H2O + UTP -> H+ + Diphosphate + UMP  (cytosol)
   Genes: WP_048646161.1

72. Nicotinate-nucleotide adenylyltransferase (NNATr), EC 2.7.7.18
   ATP + H+ + Nicotinate D-ribonucleotide <-> Deamino-NAD+ + Diphosphate  (cytosol)
   Genes: WP_048645168.1

73. 5'-nucleotidase (CMP) (NTD4), EC 3.1.3.91
   CMP + H2O -> Cytidine + Phosphate  (cytosol)
   Genes: WP_048645759.1 or WP_048646560.1 or WP_048647851.1

74. Cytidine deaminase (CYTD), EC 3.5.4.5
   Cytidine + H+ + H2O -> Ammonium + Uridine  (cytosol)
   Genes: WP_048649218.1

75. 5'-nucleotidase (AMP) (NTD7), EC 3.1.3.5
   AMP + H2O -> Adenosine + Phosphate  (cytosol)
   Genes: WP_048645759.1 or WP_048646560.1 or WP_048647851.1

76. Adenosine deaminase (ADA), EC 3.5.4.4
   Adenosine + H+ + H2O -> Inosine + Ammonium  (cytosol)
   Genes: WP_048649223.1

77. Adenosine kinase (ADNK1), EC 2.7.1.74
   Adenosine + ATP -> ADP + AMP + H+  (cytosol)
   Genes: WP_048645468.1 or WP_048649401.1

78. Nucleoside triphosphate pyrophosphorylase (gtp) (NTPP2), EC 3.6.1.8
   GTP + H2O -> GMP + H+ + Diphosphate  (cytosol)
   Genes: WP_048646161.1

79. Nucleoside triphosphate pyrophosphorylase (atp) (NTPP6), EC 3.6.1.8
   ATP + H2O -> AMP + H+ + Diphosphate  (cytosol)
   Genes: WP_048646161.1

80. Ribonucleoside-diphosphate reductase (ADP) (RNDR1), EC 1.17.4.1
   ADP + Reduced thioredoxin -> DADP + H2O + Oxidized thioredoxin  (cytosol)
   Genes: WP_048646532.1 or WP_048647196.1

81. Deoxyadenylate kinase (DADK), EC 2.7.4.3
   ATP + DAMP <-> ADP + DADP  (cytosol)
   Genes: WP_048648385.1 or WP_048649401.1

82. Nucleoside-diphosphate kinase (ATP:dADP) (NDPK8), EC 2.7.4.6
   ATP + DADP <-> ADP + DATP  (cytosol)
   Genes: WP_048647798.1 or WP_048649401.1

83. DATP amine hydrolysis (spontaneous) (DATPHs)
   DATP + H+ + H2O -> DITP + Ammonium  (cytosol)
   Genes: none (spontaneous)

84. Nucleoside triphosphate pyrophosphorylase (ditp) (NTPP10), EC 3.6.1.66
   DITP + H2O -> DIMP + H+ + Diphosphate  (cytosol)
   Genes: WP_048645461.1

85. 5'-nucleotidase (dIMP) (NTD12)
   DIMP + H2O -> Deoxyinosine + Phosphate  (cytosol)
   Genes: WP_048647851.1

86. Nucleoside triphosphate pyrophosphorylase (datp) (NTPP5), EC 3.6.1.19
   DATP + H2O -> DAMP + H+ + Diphosphate  (cytosol)
   Genes: WP_048646161.1

87. 5'-nucleotidase (dAMP) (NTD6), EC 3.1.3.89
   DAMP + H2O -> Deoxyadenosine + Phosphate  (cytosol)
   Genes: WP_048645759.1 or WP_048646560.1 or WP_048647851.1

88. Deoxyadenosine deaminase (DADA), EC 3.5.4.4
   Deoxyadenosine + H+ + H2O -> Deoxyinosine + Ammonium  (cytosol)
   Genes: WP_048649223.1

89. Ribonucleoside-diphosphate reductase (GDP) (RNDR2), EC 1.17.4.1
   GDP + Reduced thioredoxin -> DGDP + H2O + Oxidized thioredoxin  (cytosol)
   Genes: WP_048646532.1 or WP_048647196.1

90. Deoxyguanylate kinase (dGMP:ATP) (DGK1), EC 2.7.4.8
   ATP + DGMP <-> ADP + DGDP  (cytosol)
   Genes: WP_087587119.1

91. Nucleoside-diphosphate kinase (ATP:dGDP) (NDPK5), EC 2.7.4.6
   ATP + DGDP <-> ADP + DGTP  (cytosol)
   Genes: WP_048647798.1 or WP_048649401.1

92. Nucleoside triphosphate pyrophosphorylase (dgtp) (NTPP1), EC 3.6.1.19
   DGTP + H2O -> DGMP + H+ + Diphosphate  (cytosol)
   Genes: WP_048646161.1

93. 5'-nucleotidase (dGMP) (NTD8), EC 3.1.3.89
   DGMP + H2O -> Deoxyguanosine + Phosphate  (cytosol)
   Genes: WP_048645759.1 or WP_048646560.1 or WP_048647851.1

94. Nucleoside triphosphate tripolyhydrolase (NTPTP1), EC 3.1.5.1
   DGTP + H2O -> Deoxyguanosine + Inorganic triphosphate  (cytosol)
   Genes: WP_048647841.1

95. Ribonucleoside-diphosphate reductase (UDP) (RNDR4), EC 1.17.4.1
   Reduced thioredoxin + UDP -> DUDP + H2O + Oxidized thioredoxin  (cytosol)
   Genes: WP_048646532.1 or WP_048647196.1